Phosphatidylcholine biosynthesis in Cyanistes caeruleus

Class: Phospholipid metabolism. Proteins placed by automatic annotation (unreviewed entries).

Sub-pathway: phosphatidylcholine from phosphocholine
Step 1 of 2: choline-phosphate cytidylyltransferase (EC 2.7.7.15). Genes: PCYT1B (A0A8C0ULB5), PCYT1A (A0A8C0V0B2)
  phosphocholine + CTP + H(+) = CDP-choline + diphosphate [RHEA:18997]

Not placed at a step:
Member: phosphatidylethanolamine N-methyltransferase (EC 2.1.1.17); phosphatidyl-N-methylethanolamine N-methyltransferase (EC 2.1.1.71). Genes: PEMT (A0A8C0VM40)
  a 1,2-diacyl-sn-glycero-3-phosphoethanolamine + S-adenosyl-L-methionine = a 1,2-diacyl-sn-glycero-3-phospho-N-methylethanolamine + S-adenosyl-L-homocysteine + H(+) [RHEA:11164]
  a 1,2-diacyl-sn-glycero-3-phospho-N,N-dimethylethanolamine + S-adenosyl-L-methionine = a 1,2-diacyl-sn-glycero-3-phosphocholine + S-adenosyl-L-homocysteine + H(+) [RHEA:32739]
  a 1,2-diacyl-sn-glycero-3-phospho-N-methylethanolamine + S-adenosyl-L-methionine = a 1,2-diacyl-sn-glycero-3-phospho-N,N-dimethylethanolamine + S-adenosyl-L-homocysteine + H(+) [RHEA:32735]
  1,2-di-(9Z,12Z-octadecadienoyl)-sn-glycero-3-phospho-N,N-dimethylethanolamine + S-adenosyl-L-methionine = 1,2-di-(9Z,12Z-octadecadienoyl)-sn-glycero-3-phosphocholine + S-adenosyl-L-homocysteine + H(+) [RHEA:70747]
  1-hexadecanoyl-2-(4Z,7Z,10Z,13Z,16Z,19Z-docosahexaenoyl)-sn-glycero-3-phosphoethanolamine + S-adenosyl-L-methionine = 1-hexadecanoyl-2-(4Z,7Z,10Z,13Z,16Z,19Z-docosahexaenoyl)-sn-glycero-3-phospho-N-methylethanolamine + S-adenosyl-L-homocysteine + H(+) [RHEA:70763]
  1,2-di-(9Z,12Z,15Z-octadecatrienoyl)-sn-glycero-3-phospho-N-methylethanolamine + S-adenosyl-L-methionine = 1,2-di-(9Z,12Z,15Z-octadecatrienoyl)-sn-glycero-3-phospho-N,N-dimethylethanolamine + S-adenosyl-L-homocysteine + H(+) [RHEA:70755]
  1,2-di-(9Z-octadecenoyl)-sn-glycero-3-phospho-N-methylethanolamine + S-adenosyl-L-methionine = 1,2-di-(9Z-octadecenoyl)-sn-glycero-3-phospho-N,N-dimethylethanolamine + S-adenosyl-L-homocysteine + H(+) [RHEA:46112]
  1,2-di-(9Z,12Z-octadecadienoyl)-sn-glycero-3-phosphoethanolamine + S-adenosyl-L-methionine = 1,2-di-(9Z,12Z-octadecadienoyl)-sn-glycero-3-phospho-N-methylethanolamine + S-adenosyl-L-homocysteine + H(+) [RHEA:70739]
  1,2-di-(9Z-octadecenoyl)-sn-glycero-3-phosphoethanolamine + S-adenosyl-L-methionine = 1,2-di-(9Z-octadecenoyl)-sn-glycero-3-phospho-N-methylethanolamine + S-adenosyl-L-homocysteine + H(+) [RHEA:70619]
  1,2-di-(9Z,12Z-octadecadienoyl)-sn-glycero-3-phospho-N-methylethanolamine + S-adenosyl-L-methionine = 1,2-di-(9Z,12Z-octadecadienoyl)-sn-glycero-3-phospho-N,N-dimethylethanolamine + S-adenosyl-L-homocysteine + H(+) [RHEA:70743]
  1-hexadecanoyl-2-(4Z,7Z,10Z,13Z,16Z,19Z-docosahexaenoyl)-sn-glycero-3-phospho-N-methylethanolamine + S-adenosyl-L-methionine = 1-hexadecanoyl-2-(4Z,7Z,10Z,13Z,16Z,19Z-docosahexaenoyl)-sn-glycero-3-phospho-N,N-dimethylethanolamine + S-adenosyl-L-homocysteine + H(+) [RHEA:70767]
  1,2-di-(9Z,12Z,15Z-octadecatrienoyl)-sn-glycero-3-phosphoethanolamine + S-adenosyl-L-methionine = 1,2-di-(9Z,12Z,15Z-octadecatrienoyl)-sn-glycero-3-phospho-N-methylethanolamine + S-adenosyl-L-homocysteine + H(+) [RHEA:70751]
  1-hexadecanoyl-2-(4Z,7Z,10Z,13Z,16Z,19Z-docosahexaenoyl)-sn-glycero-3-phospho-N,N-dimethylethanolamine + S-adenosyl-L-methionine = 1-hexadecanoyl-2-(4Z,7Z,10Z,13Z,16Z,19Z-docosahexaenoyl)-sn-glycero-3-phosphocholine + S-adenosyl-L-homocysteine + H(+) [RHEA:70771]
  1,2-di-(9Z-octadecenoyl)-sn-glycero-3-phospho-N,N-dimethylethanolamine + S-adenosyl-L-methionine = 1,2-di-(9Z-octadecenoyl)-sn-glycero-3-phosphocholine + S-adenosyl-L-homocysteine + H(+) [RHEA:70623]
  1,2-di-(9Z,12Z,15Z-octadecatrienoyl)-sn-glycero-3-phospho-N,N-dimethylethanolamine + S-adenosyl-L-methionine = 1,2-di-(9Z,12Z,15Z-octadecatrienoyl)-sn-glycero-3-phosphocholine + S-adenosyl-L-homocysteine + H(+) [RHEA:70759]
